Organism: Panicum hallii var. hallii ("HAL2")

Inferred computationally, by protein orthology, from the curated rice pathway; names of forms and residue numbers follow that pathway's proteins.

Steps in order:

(1) Phenylalanine ammonia-lyase
Equation: L-Phe -> NH3 + trans-cinnamate
Location: cytosol
Catalysed by: phenylalanine ammonia-lyase, phenylalanine ammonia-lyase activity (EC 4.3.1.24)
Where:
  L-Phe = L-phenylalanine zwitterion
  trans-cinnamate = trans-cinnamic acid
  phenylalanine ammonia-lyase = any of GQ55_7G213800, Homologues of phenylalanine ammonia-lyase (LOC_OS02G41680.1), GQ55_7G214000, GQ55_1G306700, GQ55_1G306800
  Homologues of phenylalanine ammonia-lyase (LOC_OS02G41680.1) = any of GQ55_1G307200, GQ55_1G307000, GQ55_1G307100
Follows, from another pathway: aromatic amino acid transferase
Leads to: step 2

(2) Trans-cinnamate 4-monooxygenase
Equation: trans-cinnamate + O2 + NADPH + H+ -> H2O + NADP+ + 4-coumarate
Location: cytosol
Catalysed by: GQ55_3G324500, trans-cinnamate 4-monooxygenase activity (EC 1.14.14.91)
Where:
  4-coumarate = trans-4-coumaric acid

Participating genes (8): GQ55_1G306700, GQ55_1G306800, GQ55_1G307000, GQ55_1G307100, GQ55_1G307200, GQ55_3G324500, GQ55_7G213800, GQ55_7G214000

These steps make up the pathway: Phenylpropanoid biosynthesis, initial reactions
Plant Reactome R-PHH-1119582; GO: coumarin biosynthetic process (GO:0009805)

Parent pathway: Secondary metabolism